One subsystem of EMBL GEMs Anaerococcus pacaensis 9403502, a genome-scale metabolic model of Anaerococcus pacaensis 9403502: 74 reactions and 11 genes.
The model file names no subsystems; reactions are grouped by the subsystem or pathway that their identifiers have in BiGG, VMH, KEGG or MetaCyc, so a group may be only a fragment of its pathway.

- 2-Acyl-sn-glycero-3-phosphoethanolamine (n-C12:0) + ATP + Dodecanoate (n-C12:0) -> AMP + Phosphatidylethanolamine (didodecanoyl, n-C12:0) + Diphosphate in the cytosol. 2-acyl-glycerophospho-ethanolamine acyltransferase (n-C12:0), no gene assigned.
- 2-Acyl-sn-glycero-3-phosphoethanolamine (n-C14:0) + ATP + Tetradecanoate (n-C14:0) -> AMP + Phosphatidylethanolamine (ditetradecanoyl, n-C14:0) + Diphosphate in the cytosol. 2-acyl-glycerophospho-ethanolamine acyltransferase (n-C14:0), no gene assigned.
- 2-Acyl-sn-glycero-3-phosphoethanolamine (n-C16:1) + ATP + Hexadecenoate (n-C16:1) -> AMP + Phosphatidylethanolamine (dihexadec-9enoyl, n-C16:1) + Diphosphate in the cytosol. 2-acyl-glycerophospho-ethanolamine acyltransferase (n-C16:1), no gene assigned.
- 1,2-Diacyl-sn-glycerol (didodecanoyl, n-C12:0) + ATP -> ADP + H+ + 1,2-didodecanoyl-sn-glycerol 3-phosphate in the cytosol. Diacylglycerol kinase (n-C12:0), encoded by WP_019191147.1.
- CTP + H+ + 1,2-didodecanoyl-sn-glycerol 3-phosphate -> CDP-1,2-didodecanoylglycerol + Diphosphate in the cytosol. CDP-diacylglycerol synthetase (n-C12:0) (EC 2.7.7.41), encoded by WP_019192721.1 or WP_019192737.1.
- CDP-1,2-didodecanoylglycerol + Glycerol 3-phosphate -> CMP + H+ + Phosphatidylglycerophosphate (didodecanoyl, n-C12:0) in the cytosol. Phosphatidylglycerol synthase (n-C12:0) (EC 2.7.8.5), encoded by WP_019192714.1.
- H2O + Phosphatidylglycerophosphate (didodecanoyl, n-C12:0) -> Phosphatidylglycerol (didodecanoyl, n-C12:0) + Phosphate in the cytosol. Phosphatidylglycerol phosphate phosphatase (n-C14:0) (EC 3.1.3.27), no gene assigned.
- 1,2-Diacyl-sn-glycerol (ditetradecanoyl, n-C14:0) + ATP -> ADP + H+ + 1,2-ditetradecanoyl-sn-glycerol 3-phosphate in the cytosol. Diacylglycerol kinase (n-C14:0), encoded by WP_019191147.1.
- CTP + H+ + 1,2-ditetradecanoyl-sn-glycerol 3-phosphate -> CDP-1,2-ditetradecanoylglycerol + Diphosphate in the cytosol. CDP-diacylglycerol synthetase (n-C14:0) (EC 2.7.7.41), encoded by WP_019192721.1 or WP_019192737.1.
- CDP-1,2-ditetradecanoylglycerol + Glycerol 3-phosphate -> CMP + H+ + Phosphatidylglycerophosphate (ditetradecanoyl, n-C14:0) in the cytosol. Phosphatidylglycerol synthase (n-C14:0), encoded by WP_019192714.1.
- H2O + Phosphatidylglycerophosphate (ditetradecanoyl, n-C14:0) -> Phosphatidylglycerol (ditetradecanoyl, n-C14:0) + Phosphate in the cytosol. Phosphatidylglycerol phosphate phosphatase (n-C14:0), no gene assigned.
- 1,2-Diacyl-sn-glycerol (ditetradec-7-enoyl, n-C14:1) + ATP -> ADP + H+ + 1,2-ditetradec-7-enoyl-sn-glycerol 3-phosphate in the cytosol. Diacylglycerol kinase (n-C14:1), encoded by WP_019191147.1.
- CTP + H+ + 1,2-ditetradec-7-enoyl-sn-glycerol 3-phosphate -> CDP-1,2-ditetradec-7-enoylglycerol + Diphosphate in the cytosol. CDP-diacylglycerol synthetase (n-C14:1) (EC 2.7.7.41), encoded by WP_019192737.1.
- CDP-1,2-ditetradec-7-enoylglycerol + H2O -> CMP + 2 H+ + 1,2-ditetradec-7-enoyl-sn-glycerol 3-phosphate in the cytosol. CDP-Diacylglycerol pyrophostatase (n-C14:1) (EC 3.6.1.26), no gene assigned.
- 1,2-Diacyl-sn-glycerol (dihexadecanoyl, n-C16:0) + ATP -> ADP + H+ + 1,2-dihexadecanoyl-sn-glycerol 3-phosphate in the cytosol. Diacylglycerol kinase (n-C16:0) (EC 2.7.1.107), encoded by WP_019191147.1.
- CTP + H+ + 1,2-dihexadecanoyl-sn-glycerol 3-phosphate -> CDP-1,2-dihexadecanoylglycerol + Diphosphate in the cytosol. CDP-diacylglycerol synthetase (n-C16:0) (EC 2.7.7.41), encoded by WP_019192721.1 or WP_019192737.1.
- CDP-1,2-dihexadecanoylglycerol + L-Serine -> CMP + H+ + Phosphatidylserine (dihexadecanoyl, n-C16:0) in the cytosol. Phosphatidylserine syntase (n-C16:0) (EC 2.7.8.8), no gene assigned.
- H+ + Phosphatidylserine (dihexadecanoyl, n-C16:0) -> CO2 + Phosphatidylethanolamine (dihexadecanoyl, n-C16:0) in the cytosol. Phosphatidylserine decarboxylase (n-C16:0) (EC 4.1.1.65), no gene assigned.
- 1,2-Diacyl-sn-glycerol (dihexadec-9-enoyl, n-C16:1) + ATP -> ADP + H+ + 1,2-dihexadec-9-enoyl-sn-glycerol 3-phosphate in the cytosol. Diacylglycerol kinase (n-C16:1), encoded by WP_019191147.1.
- CTP + H+ + 1,2-dihexadec-9-enoyl-sn-glycerol 3-phosphate -> CDP-1,2-dihexadec-9-enoylglycerol + Diphosphate in the cytosol. CDP-diacylglycerol synthetase (n-C16:1) (EC 2.7.7.41), encoded by WP_019192721.1 or WP_019192737.1.
- CDP-1,2-dihexadec-9-enoylglycerol + Glycerol 3-phosphate -> CMP + H+ + Phosphatidylglycerophosphate (dihexadec-9-enoyl, n-C16:1) in the cytosol. Phosphatidylglycerol synthase (n-C16:1) (EC 2.7.8.5), encoded by WP_019192714.1.
- H2O + Phosphatidylglycerophosphate (dihexadec-9-enoyl, n-C16:1) -> Phosphatidylglycerol (dihexadec-9-enoyl, n-C16:1) + Phosphate in the cytosol. Phosphatidylglycerol phosphate phosphatase (n-C16:1) (EC 3.1.3.27), no gene assigned.
- 1,2-Diacyl-sn-glycerol (dioctadecanoyl, n-C18:0) + ATP -> ADP + H+ + 1,2-dioctadecanoyl-sn-glycerol 3-phosphate in the cytosol. Diacylglycerol kinase (n-C18:0), encoded by WP_019191147.1.
- CTP + H+ + 1,2-dioctadecanoyl-sn-glycerol 3-phosphate -> CDP-1,2-dioctadecanoylglycerol + Diphosphate in the cytosol. CDP-diacylglycerol synthetase (n-C18:0) (EC 2.7.7.41), encoded by WP_019192721.1 or WP_019192737.1.
- CDP-1,2-dioctadecanoylglycerol + Glycerol 3-phosphate -> CMP + H+ + Phosphatidylglycerophosphate (dioctadecanoyl, n-C18:0) in the cytosol. Phosphatidylglycerol synthase (n-C18:0) (EC 2.7.8.5), encoded by WP_019192714.1.
- H2O + Phosphatidylglycerophosphate (dioctadecanoyl, n-C18:0) -> Phosphatidylglycerol (dioctadecanoyl, n-C18:0) + Phosphate in the cytosol. Phosphatidylglycerol phosphate phosphatase (n-C18:0) (EC 3.1.3.27), no gene assigned.
- CDP-1,2-dioctadecanoylglycerol + L-Serine -> CMP + H+ + Phosphatidylserine (dioctadecanoyl, n-C18:0) in the cytosol. Phosphatidylserine syntase (n-C18:0) (EC 2.7.8.8), no gene assigned.
- H+ + Phosphatidylserine (dioctadecanoyl, n-C18:0) -> CO2 + Phosphatidylethanolamine (dioctadecanoyl, n-C18:0) in the cytosol. Phosphatidylserine decarboxylase (n-C18:0) (EC 4.1.1.65), no gene assigned.
- 1,2-Diacyl-sn-glycerol (dioctadec-11-enoyl, n-C18:1) + ATP -> ADP + H+ + 1,2-dioctadec-11-enoyl-sn-glycerol 3-phosphate in the cytosol. Diacylglycerol kinase (n-C18:1), encoded by WP_019191147.1.
- CTP + H+ + 1,2-dioctadec-11-enoyl-sn-glycerol 3-phosphate -> CDP-1,2-dioctadec-11-enoylglycerol + Diphosphate in the cytosol. CDP-diacylglycerol synthetase (n-C18:1) (EC 2.7.7.41), encoded by WP_019192721.1 or WP_019192737.1.
- CDP-1,2-dioctadec-11-enoylglycerol + Glycerol 3-phosphate -> CMP + H+ + Phosphatidylglycerophosphate (dioctadec-11-enoyl, n-C18:1) in the cytosol. Phosphatidylglycerol synthase (n-C18:1) (EC 2.7.8.5), encoded by WP_019192714.1.
- H2O + Phosphatidylglycerophosphate (dioctadec-11-enoyl, n-C18:1) -> Phosphatidylglycerol (dioctadec-11-enoyl, n-C18:1) + Phosphate in the cytosol. Phosphatidylglycerol phosphate phosphatase (n-C18:1) (EC 3.1.3.27), no gene assigned.
- 2-Acyl-sn-glycero-3-phosphoethanolamine (n-C16:0) + H2O -> Sn-Glycero-3-phosphoethanolamine + H+ + Hexadecanoate (n-C16:0) in the cytosol. Lysophospholipase L2 (2-acylglycerophosphoethanolamine, n-C16:0) (EC 3.1.1.5), encoded by WP_019190965.1.
- Sn-Glycero-3-phosphoethanolamine + H2O -> Ethanolamine + Glycerol 3-phosphate + H+ in the cytosol. Glycerophosphodiester phosphodiesterase (Glycerophosphoethanolamine) (EC 3.1.4.46), encoded by WP_019192856.1.
- Glycerol 3-phosphate + Palmitoyl-ACP (n-C16:0ACP) -> 1-hexadecanoyl-sn-glycerol 3-phosphate + Acyl carrier protein in the cytosol. Glycerol-3-phosphate acyltransferase (C16:0) (EC 2.3.1.15), encoded by WP_019191603.1 or WP_019192443.1.
- 1-hexadecanoyl-sn-glycerol 3-phosphate + Palmitoyl-ACP (n-C16:0ACP) -> Acyl carrier protein + 1,2-dihexadecanoyl-sn-glycerol 3-phosphate in the cytosol. 1-hexadecanoyl-sn-glycerol 3-phosphate O-acyltransferase (n-C16:0) (EC 2.3.1.51), encoded by WP_019191721.1.
- Glycerol 3-phosphate + Octadecanoyl-ACP (n-C18:0ACP) -> 1-octadecanoyl-sn-glycerol 3-phosphate + Acyl carrier protein in the cytosol. Glycerol-3-phosphate acyltransferase (C18:0) (EC 2.3.1.15), encoded by WP_019191603.1 or WP_019192443.1.
- 1-octadecanoyl-sn-glycerol 3-phosphate + Octadecanoyl-ACP (n-C18:0ACP) -> Acyl carrier protein + 1,2-dioctadecanoyl-sn-glycerol 3-phosphate in the cytosol. 1-octadecanoyl-sn-glycerol 3-phosphate O-acyltransferase (n-C18:0) (EC 2.3.1.51), encoded by WP_019191721.1.
- Glycerol 3-phosphate + Cis-octadec-11-enoyl-[acyl-carrier protein] (n-C18:1) -> 1-octadec-11-enoyl-sn-glycerol 3-phosphate + Acyl carrier protein in the cytosol. Glycerol-3-phosphate acyltransferase (C18:1) (EC 2.3.1.15), encoded by WP_019191603.1 or WP_019192443.1.
- 1-octadec-11-enoyl-sn-glycerol 3-phosphate + Cis-octadec-11-enoyl-[acyl-carrier protein] (n-C18:1) -> Acyl carrier protein + 1,2-dioctadec-11-enoyl-sn-glycerol 3-phosphate in the cytosol. 1-octadec-7-enoyl-sn-glycerol 3-phosphate O-acyltransferase (n-C18:1) (EC 2.3.1.51), encoded by WP_019191721.1.
- Glycerol 3-phosphate + NAD+ <-> Dihydroxyacetone phosphate + H+ + NADH in the cytosol. Glycerol-3-phosphate dehydrogenase (NAD) (EC 1.1.1.94), encoded by WP_019190956.1 or WP_019191602.1.
- 2-Acyl-sn-glycero-3-phosphoethanolamine (n-C18:0) + H2O -> Sn-Glycero-3-phosphoethanolamine + H+ + Octadecanoate (n-C18:0) in the cytosol. Lysophospholipase L2 (2-acylglycerophosphoethanolamine, n-C18:0) (EC 3.1.1.5), encoded by WP_019190965.1.
- 2-Acyl-sn-glycero-3-phosphoglycerol (n-C18:1) + H2O -> Glycerophosphoglycerol + H+ + Octadecenoate (n-C18:1) in the cytosol. Lysophospholipase L2 (2-acylglycerophosphoglycerol, n-C18:1), no gene assigned.
- Glycerophosphoglycerol + H2O -> Glycerol + Glycerol 3-phosphate + H+ in the cytosol. Glycerophosphodiester phosphodiesterase (Glycerophosphoglycerol) (EC 3.1.4.46), encoded by WP_019192856.1.
- 2-Acyl-sn-glycero-3-phosphoethanolamine (n-C18:1) + ATP + Octadecenoate (n-C18:1) -> AMP + Phosphatidylethanolamine (dioctadec-11-enoyl, n-C18:1) + Diphosphate in the cytosol. 2-acyl-glycerophospho-ethanolamine acyltransferase (n-C18:1), no gene assigned.
- H2O + 1,2-ditetradec-7-enoyl-sn-glycerol 3-phosphate -> 1,2-Diacyl-sn-glycerol (ditetradec-7-enoyl, n-C14:1) + Phosphate in the periplasm. Phosphatidate phosphatase (periplasmic, n-C14:1), no gene assigned.
- H2O + 1,2-dihexadecanoyl-sn-glycerol 3-phosphate -> 1,2-Diacyl-sn-glycerol (dihexadecanoyl, n-C16:0) + Phosphate in the periplasm. Phosphatidate phosphatase (periplasmic, n-C16:0) (EC 3.1.3.4), no gene assigned.
- H2O + Phosphatidylglycerophosphate (didodecanoyl, n-C12:0) -> Phosphatidylglycerol (didodecanoyl, n-C12:0) + Phosphate in the periplasm. Phosphatidylglycerol phosphate phosphatase (periplasm, n-C14:0) (EC 3.1.3.27), no gene assigned.
- 2 Phosphatidylglycerol (didodecanoyl, n-C12:0) <-> Cardiolipin (tetradodecanoyl, n-C12:0) + Glycerol in the periplasm. Cardiolipin synthase (periplasmic, n-C12:0), no gene assigned.
- Cardiolipin (tetradodecanoyl, n-C12:0) + H2O -> H+ + 1,2-didodecanoyl-sn-glycerol 3-phosphate + Phosphatidylglycerol (didodecanoyl, n-C12:0) in the periplasm. Cardiolipin hydrolase (periplasm, n-C12:0), no gene assigned.
- H2O + 1,2-didodecanoyl-sn-glycerol 3-phosphate -> 1,2-Diacyl-sn-glycerol (didodecanoyl, n-C12:0) + Phosphate in the periplasm. Phosphatidate phosphatase (periplasmic, n-C12:0), no gene assigned.
- 2 Phosphatidylglycerol (ditetradecanoyl, n-C14:0) <-> Cardiolipin (tetratetradecanoyl, n-C14:0) + Glycerol in the periplasm. Cardiolipin synthase (periplasmic, n-C14:0), no gene assigned.
- Cardiolipin (tetratetradecanoyl, n-C14:0) + H2O -> H+ + 1,2-ditetradecanoyl-sn-glycerol 3-phosphate + Phosphatidylglycerol (ditetradecanoyl, n-C14:0) in the periplasm. Cardiolipin hydrolase (periplasm, n-C14:0), no gene assigned.
- H2O + 1,2-ditetradecanoyl-sn-glycerol 3-phosphate -> 1,2-Diacyl-sn-glycerol (ditetradecanoyl, n-C14:0) + Phosphate in the periplasm. Phosphatidate phosphatase (periplasmic, n-C14:0), no gene assigned.
- 2 Phosphatidylglycerol (dihexadec-9-enoyl, n-C16:1) <-> Cardiolipin (tetrahexadec-9-enoyl, n-C16:1) + Glycerol in the periplasm. Cardiolipin synthase (periplasmic, n-C16:1), no gene assigned.
- Cardiolipin (tetrahexadec-9-enoyl, n-C16:1) + H2O -> H+ + 1,2-dihexadec-9-enoyl-sn-glycerol 3-phosphate + Phosphatidylglycerol (dihexadec-9-enoyl, n-C16:1) in the periplasm. Cardiolipin hydrolase (periplasm, n-C16:1), no gene assigned.
- H2O + 1,2-dihexadec-9-enoyl-sn-glycerol 3-phosphate -> 1,2-Diacyl-sn-glycerol (dihexadec-9-enoyl, n-C16:1) + Phosphate in the periplasm. Phosphatidate phosphatase (periplasmic, n-C16:1), no gene assigned.
- 2 Phosphatidylglycerol (dioctadecanoyl, n-C18:0) <-> Cardiolipin (tetraoctadecanoyl, n-C18:0) + Glycerol in the periplasm. Cardiolipin synthase (periplasmic, n-C18:0), no gene assigned.
- Cardiolipin (tetraoctadecanoyl, n-C18:0) + H2O -> H+ + 1,2-dioctadecanoyl-sn-glycerol 3-phosphate + Phosphatidylglycerol (dioctadecanoyl, n-C18:0) in the periplasm. Cardiolipin hydrolase (periplasm, n-C18:0), no gene assigned.
- H2O + 1,2-dioctadecanoyl-sn-glycerol 3-phosphate -> 1,2-Diacyl-sn-glycerol (dioctadecanoyl, n-C18:0) + Phosphate in the periplasm. Phosphatidate phosphatase (periplasmic, n-C18:0), no gene assigned.
- 2 Phosphatidylglycerol (dioctadec-11-enoyl, n-C18:1) <-> Cardiolipin (tetraoctadec-11-enoyl, n-C18:1) + Glycerol in the periplasm. Cardiolipin synthase (periplasmic, n-C18:1), no gene assigned.
- Cardiolipin (tetraoctadec-11-enoyl, n-C18:1) + H2O -> H+ + 1,2-dioctadec-11-enoyl-sn-glycerol 3-phosphate + Phosphatidylglycerol (dioctadec-11-enoyl, n-C18:1) in the periplasm. Cardiolipin hydrolase (periplasm, n-C18:1), no gene assigned.
- H2O + 1,2-dioctadec-11-enoyl-sn-glycerol 3-phosphate -> 1,2-Diacyl-sn-glycerol (dioctadec-11-enoyl, n-C18:1) + Phosphate in the periplasm. Phosphatidate phosphatase (periplasmic, n-C18:1), no gene assigned.
- H2O + Phosphatidylglycerol (dioctadec-11-enoyl, n-C18:1) -> 2-Acyl-sn-glycero-3-phosphoglycerol (n-C18:1) + H+ + Octadecenoate (n-C18:1) in the periplasm. Phospholipase A1 (phosphatidylglycerol, n-C18:1) (periplasm), no gene assigned.
- H2O + Phosphatidylglycerophosphate (ditetradecanoyl, n-C14:0) -> Phosphatidylglycerol (ditetradecanoyl, n-C14:0) + Phosphate in the periplasm. Phosphatidylglycerol phosphate phosphatase (periplasm, n-C14:0), no gene assigned.
- H2O + Phosphatidylglycerophosphate (dihexadec-9-enoyl, n-C16:1) -> Phosphatidylglycerol (dihexadec-9-enoyl, n-C16:1) + Phosphate in the periplasm. Phosphatidylglycerol phosphate phosphatase (periplasm, n-C16:1) (EC 3.1.3.27), no gene assigned.
- H2O + Phosphatidylglycerophosphate (dioctadecanoyl, n-C18:0) -> Phosphatidylglycerol (dioctadecanoyl, n-C18:0) + Phosphate in the periplasm. Phosphatidylglycerol phosphate phosphatase (periplasm, n-C18:0) (EC 3.1.3.27), no gene assigned.
- H2O + Phosphatidylglycerophosphate (dioctadec-11-enoyl, n-C18:1) -> Phosphatidylglycerol (dioctadec-11-enoyl, n-C18:1) + Phosphate in the periplasm. Phosphatidylglycerol phosphate phosphatase (periplasm, n-C18:1) (EC 3.1.3.27), no gene assigned.
- H2O + Phosphatidylethanolamine (didodecanoyl, n-C12:0) -> 2-Acyl-sn-glycero-3-phosphoethanolamine (n-C12:0) + Dodecanoate (n-C12:0) + H+ in the periplasm. Phospholipase A1 (phosphatidylethanolamine, n-C12:0) (periplasm), no gene assigned.
- H2O + Phosphatidylethanolamine (ditetradecanoyl, n-C14:0) -> 2-Acyl-sn-glycero-3-phosphoethanolamine (n-C14:0) + H+ + Tetradecanoate (n-C14:0) in the periplasm. Phospholipase A1 (phosphatidylethanolamine, n-C14:0) (periplasm), no gene assigned.
- H2O + Phosphatidylethanolamine (dihexadecanoyl, n-C16:0) -> 2-Acyl-sn-glycero-3-phosphoethanolamine (n-C16:0) + H+ + Hexadecanoate (n-C16:0) in the periplasm. Phospholipase A1 (phosphatidylethanolamine, n-C16:0) (periplasm) (EC 3.1.1.32), no gene assigned.
- H2O + Phosphatidylethanolamine (dihexadec-9enoyl, n-C16:1) -> 2-Acyl-sn-glycero-3-phosphoethanolamine (n-C16:1) + H+ + Hexadecenoate (n-C16:1) in the periplasm. Phospholipase A1 (phosphatidylethanolamine, n-C16:1) (periplasm), no gene assigned.
- H2O + Phosphatidylethanolamine (dioctadecanoyl, n-C18:0) -> 2-Acyl-sn-glycero-3-phosphoethanolamine (n-C18:0) + H+ + Octadecanoate (n-C18:0) in the periplasm. Phospholipase A1 (phosphatidylethanolamine, n-C18:0) (periplasm) (EC 3.1.1.32), no gene assigned.
- H2O + Phosphatidylethanolamine (dioctadec-11-enoyl, n-C18:1) -> 2-Acyl-sn-glycero-3-phosphoethanolamine (n-C18:1) + H+ + Octadecenoate (n-C18:1) in the periplasm. Phospholipase A1 (phosphatidylethanolamine, n-C18:1) (periplasm), no gene assigned.

Genes: WP_019191721.1, WP_019191147.1, WP_019192721.1, WP_019192737.1, WP_019191603.1, WP_019192443.1, WP_019190956.1, WP_019191602.1, WP_019192856.1, WP_019190965.1, WP_019192714.1

Subsystem: Glycerophospholipid metabolism